D-alanine biosynthesis in Pararcticibacter amylolyticus

Class: Amino-acid biosynthesis. Proteins placed by automatic annotation (unreviewed entries).

Sub-pathway: D-alanine from L-alanine
Step 1 of 1: alanine racemase (EC 5.1.1.1). Genes: DDR33_12760 (A0A2U2PGK9)
  L-alanine = D-alanine [RHEA:20249]
